Organism: Jejuia pallidilutea. Proteins placed by automatic annotation (unreviewed entries).

Sub-pathway: 3-deoxy-D-manno-octulosonate from D-ribulose 5-phosphate
Step 2 of 3: 3-deoxy-8-phosphooctulonate synthase (EC 2.5.1.55). Genes: JCM19538_2622 (A0A090W2N6)
  D-arabinose 5-phosphate + phosphoenolpyruvate + H2O = 3-deoxy-alpha-D-manno-2-octulosonate-8-phosphate + phosphate [RHEA:14053]

Pathway: 3-deoxy-D-manno-octulosonate biosynthesis (carbohydrate biosynthesis) in Jejuia pallidilutea.
